NOTCH1: predicted functional interactions
Reactome functional interaction network. Organism: Homo sapiens.

- NOTCH1 has a predicted functional interaction (classifier score) with ABL1 (0.90), AKT1 (0.90), DAB1 (0.91), EGFL7 (0.94), GSK3B (0.88), HIF1AN (0.91), ILK (0.88), NFKB1 (0.88), PRKCD (0.88), ROCK1 (0.88), SMARCA4 (0.91), TGFBR1 (0.88).